Pyrimidine salvage in Lutibacter profundi LP1

Genome GCF_001543325.1 (Bacteroidota); 8 of 11 orthologous groups present.

- Cdd, Cytidine deaminase (COG0295; EC 3.5.4.5): Lupro_RS12300 (WP_068210843.1, 160 aa)
  (1) cytidine + H2O + H(+) = uridine + NH4(+). (2) 2'-deoxycytidine + H2O + H(+) = 2'-deoxyuridine + NH4(+)
- Upp, Uracil phosphoribosyltransferase (COG0035; EC 2.4.2.9): Lupro_RS09640 (WP_068209382.1, 216 aa)
  UMP + diphosphate = 5-phospho-alpha-D-ribose 1-diphosphate + uracil
- PyrR, Uracil phosphoribosyltransferase (COG2065; EC 2.4.2.9): Lupro_RS01780 (WP_068211339.1, 165 aa), Lupro_RS04755 (WP_068211455.1, 179 aa)
  UMP + diphosphate = 5-phospho-alpha-D-ribose 1-diphosphate + uracil
- Udk, Uridine kinase (COG0572; EC 2.7.1.48): Lupro_RS05485 (WP_068207035.1, 201 aa)
  (1) uridine + ATP = UMP + ADP + H(+). (2) cytidine + ATP = CMP + ADP + H(+)
- NrdB, Ribonucleotide reductase beta subunit (COG0208; EC 1.17.4.1): Lupro_RS08050 (WP_068208450.1, 325 aa)
  a 2'-deoxyribonucleoside 5'-diphosphate + [thioredoxin]-disulfide + H2O = a ribonucleoside 5'-diphosphate + [thioredoxin]-dithiol
- NrdA, Ribonucleotide reductase alpha subunit (COG0209; EC 1.17.4.1): Lupro_RS05285 (WP_068206946.1, 849 aa), Lupro_RS08045 (WP_068208448.1, 793 aa)
  a 2'-deoxyribonucleoside 5'-diphosphate + [thioredoxin]-disulfide + H2O = a ribonucleoside 5'-diphosphate + [thioredoxin]-dithiol
- Tdk, Thymidine kinase (COG1435; EC 2.7.1.21): Lupro_RS09710 (WP_068209417.1, 205 aa)
  thymidine + ATP = dTMP + ADP + H(+)
- Udp, Uridine phosphorylase (COG2820; EC 2.4.2.3): Lupro_RS03345 (WP_068206254.1, 290 aa)
  uridine + phosphate = alpha-D-ribose 1-phosphate + uracil
Not found in this genome: SsnA (COG0402), DeoA (COG0213), URH1 (COG1957)
